Carnitine shuttle

Organism: Canis familiaris
Source: Reactome R-CFA-200425; GO: carnitine shuttle (GO:0006853)

Inferred computationally, by protein orthology, from the curated human pathway; names of forms and residue numbers follow that pathway's proteins.

Part of: Fatty acid metabolism

References, PMID: 10856709, 11257506

Steps, following the curated links (steps without a link are placed after those that make their inputs):

Reaction 1: MID1IP1 binds THRSP
MID1IP1 + THRSP -> MID1IP1:THRSP
Takes place in: cytosol
Catalysed by: THRSP, molecular function activator activity
Where:
  MID1IP1:THRSP = complex of MID1IP1, THRSP
References, PMID: 20233797, 18556348, 24277613

Reaction 2: Btn-ACACB:2Mn2+ polymer carboxylates Ac-CoA to form Mal-CoA
Ac-CoA + HCO3- + ATP -> Mal-CoA + H+ + Pi + ADP
Takes place in: cytosol
Catalysed by: Btn-ACACB:2Mn2+ polymer [mitochondrial outer membrane], acetyl-CoA carboxylase activity (active unit: Btn-ACACB) (EC 6.4.1.2)
Positive regulators: Citrate | MID1IP1:THRSP
Where:
  Ac-CoA = acetyl-CoA(4-)
  HCO3- = hydrogencarbonate
  Mal-CoA = malonyl-CoA(5-)
References, PMID: 20233797, 22123817, 10677481, 20457939, 18556348, 17223360, 24277613
Follows, from another pathway: ACLY tetramer transforms CIT to Ac-CoA (in Fatty acyl-CoA biosynthesis)

Reaction 3: Formation of Malonyl-CoA from Acetyl-CoA
Ac-CoA + HCO3- + ATP -> Mal-CoA + H+ + Pi + ADP
Takes place in: cytosol
Catalysed by: Btn-ACACA:2Mn2+ polymer, acetyl-CoA carboxylase activity (active unit: Btn-ACACA) (EC 6.4.1.2)
Positive regulators: Citrate | MID1IP1:THRSP
References, PMID: 20233797, 22123817, 10677481, 20457939, 18556348, 9099716, 17223360, 24277613
Follows, from another pathway: ACLY tetramer transforms CIT to Ac-CoA (in Fatty acyl-CoA biosynthesis)

Reaction 4: (R)-carnitine(out) + Na(+)(out) = (R)-carnitine(in) + Na(+)(in)
Na+ [extracellular region] + CAR [extracellular region] -> Na+ [cytosol] + CAR [cytosol]
Catalysed by: SLC22A5 [plasma membrane], carnitine transmembrane transporter activity
Where:
  CAR = (R)-carnitine
References, PMID: 10559218, 26828774, 9706223, 9685390

Reaction 5: CPT1A transfers PALM to CAR
PALM-CoA [cytosol] + CAR [mitochondrial intermembrane space] -> L-PCAR [mitochondrial intermembrane space] + CoA-SH [cytosol]
Catalysed by: CPT1A [mitochondrial outer membrane], carnitine O-palmitoyltransferase activity (EC 2.3.1.21)
Positive regulators: RXRA:PPARD:atRA [nucleoplasm]
Inhibited by: Mal-CoA [cytosol]
Where:
  PALM-CoA = palmitoyl-CoA(4-)
  L-PCAR = O-palmitoyl-L-carnitine
  CoA-SH = coenzyme A(4-)
  RXRA:PPARD:atRA = complex of atRA, RXRA:PPARD
  atRA = all-trans-retinoic acid
  RXRA:PPARD = complex of RXRA, PPARD
References, PMID: 22871568, 9344464, 9691089, 11790793, 11356169, 14711372, 14517221
Follows, from another pathway: FABP5 dissociates from RXRA:PPARD:atRA (in Signaling by Retinoic Acid); a long-chain fatty acid + ATP + CoA => a long-chain fatty acyl-CoA + AMP + diphosphate (in Intracellular metabolism of fatty acids regulates insulin secretion)
Next: step 7

Reaction 6: CPT1B transfers PALM to CAR
PALM-CoA [cytosol] + CAR [mitochondrial intermembrane space] -> L-PCAR [mitochondrial intermembrane space] + CoA-SH [cytosol]
Catalysed by: CPT1B [mitochondrial outer membrane], carnitine O-palmitoyltransferase activity (EC 2.3.1.21)
Inhibited by: Mal-CoA [cytosol]
References, PMID: 9344464
Follows, from another pathway: FABP5 dissociates from RXRA:PPARD:atRA (in Signaling by Retinoic Acid); a long-chain fatty acid + ATP + CoA => a long-chain fatty acyl-CoA + AMP + diphosphate (in Intracellular metabolism of fatty acids regulates insulin secretion)
Next: step 7

Reaction 7: Exchange of acylcarnitine and carnitine across the inner mitochondrial membrane
Acyl-CAR [mitochondrial intermembrane space] + CAR [mitochondrial matrix] -> Acyl-CAR [mitochondrial matrix] + CAR [mitochondrial intermembrane space]
Catalysed by: SLC25A20 (LOC119864695) [mitochondrial inner membrane], carnitine:O-acyl-L-carnitine antiporter activity
Where:
  Acyl-CAR = any of L-PCAR, ACAR, C12-CAR
  ACAR = O-acetyl-L-carnitine
  C12-CAR = O-lauroyl-L-carnitine
References, PMID: 9399886
Next: step 8

Reaction 8: CPT2 converts acylcarnitine to acyl-CoA
acylcarnitines + CoA -> CAR + C8-C18 Acyl-CoA
Takes place in: mitochondrial matrix
Catalysed by: CPT2 [mitochondrial inner membrane], carnitine O-acyltransferase activity (EC 2.3.1)
Where:
  acylcarnitines = any of C12-CAR, L-PCARN
  L-PCARN = O-palmitoyl-L-carnitine
  CoA = coenzyme A(4-)
  C8-C18 Acyl-CoA = any of PalmCoA, LAU-CoA
  PalmCoA = palmitoyl-CoA(4-)
  LAU-CoA = lauroyl-CoA(4-)
References, PMID: 7711730, 20538056
Leads on, in another pathway, to: Beta oxidation of palmitoyl-CoA to myristoyl-CoA

Reaction 9: SLC25A20 exports excess acyl-CAR
Acyl-CAR [mitochondrial matrix] + CAR [mitochondrial intermembrane space] -> Acyl-CAR [mitochondrial intermembrane space] + CAR [mitochondrial matrix]
Catalysed by: SLC25A20 (LOC119864695) [mitochondrial inner membrane], carnitine:O-acyl-L-carnitine antiporter activity
References, PMID: 9654057, 9048718

Reaction 10: pAMPK inactivates ACACB, inhibiting malonyl-CoA synthesis
ATP [cytosol] + Btn-ACACB:2Mn2+ polymer [mitochondrial outer membrane] -> Btn-p-S222-ACACB:2Mn2+ polymer [mitochondrial outer membrane] + H+ [cytosol] + ADP [cytosol]
Catalysed by: AMPK heterotrimer (active) [cytosol], AMP-activated protein kinase activity (active unit: phospho-PRKAA2) (EC 2.7.11.1)
Where:
  AMPK heterotrimer (active) = complex of phospho-PRKAA2, PRKAG2, PRKAB2
  phospho-PRKAA2: with O-phospho-L-threonine at 172
References, PMID: 15060529
Follows, from another pathway: Activation of cytosolic AMPK by phosphorylation (in Energy dependent regulation of mTOR by LKB1-AMPK); Phosphorylated AMPK binds AMP (in Energy dependent regulation of mTOR by LKB1-AMPK)

Genes (12): CPT1A, CPT1B, CPT2, LOC119864695, MID1IP1, PPARD, PRKAA2, PRKAB2, PRKAG2, RXRA, SLC22A5, THRSP